Fatty acid biosynthesis in Exiguobacterium oxidotolerans

Class: Lipid metabolism. Proteins placed by automatic annotation (unreviewed entries).

Member: beta-ketoacyl-[acyl-carrier-protein] synthase III (EC 2.3.1.180); branched-chain beta-ketoacyl-[acyl-carrier-protein] synthase (EC 2.3.1.300). Genes: fabHA (EXIGUO9Y_270314, A0A653IBL1)
  malonyl-[ACP] + acetyl-CoA + H(+) = 3-oxobutanoyl-[ACP] + CO2 + CoA [RHEA:12080]
  2-methylpropanoyl-CoA + malonyl-[ACP] + H(+) = 4-methyl-3-oxopentanoyl-[ACP] + CO2 + CoA [RHEA:42268]
  3-methylbutanoyl-CoA + malonyl-[ACP] + H(+) = 5-methyl-3-oxohexanoyl-[ACP] + CO2 + CoA [RHEA:42272]
  (2S)-2-methylbutanoyl-CoA + malonyl-[ACP] + H(+) = (4S)-4-methyl-3-oxohexanoyl-[ACP] + CO2 + CoA [RHEA:42276]
Member: 3-oxoacyl-[acyl-carrier-protein] reductase (EC 1.1.1.100). Genes: fabG (EXIGUO9Y_30096, A0A653ICF5)
  a (3R)-hydroxyacyl-[ACP] + NADP(+) = a 3-oxoacyl-[ACP] + NADPH + H(+) [RHEA:17397]
Member: beta-ketoacyl-[acyl-carrier-protein] synthase I (EC 2.3.1.41); beta-ketoacyl-[acyl-carrier-protein] synthase II (EC 2.3.1.179). Genes: fabF (EXIGUO9Y_270315, A0A653IBG1)
  a fatty acyl-[ACP] + malonyl-[ACP] + H(+) = a 3-oxoacyl-[ACP] + holo-[ACP] + CO2 [RHEA:22836]
  (9Z)-hexadecenoyl-[ACP] + malonyl-[ACP] + H(+) = 3-oxo-(11Z)-octadecenoyl-[ACP] + holo-[ACP] + CO2 [RHEA:55040]
Other members. Genes: accB (EXIGUO9Y_100084, A0A653I3D6), acpA (EXIGUO9Y_30097, A0A653ICH8)
